Malonyl-CoA biosynthesis in Electrophorus electricus

Class: Lipid metabolism. Proteins placed by automatic annotation (unreviewed entries).

Other members. Genes: ACACB (A0A4W4E2Y3), ACACA (A0A4W4HB21)
